Organism: Oryza brachyantha
Source: MapMan bin assignment (PLAZA 5.0)

Component CHLD (1):
- OB03G45410

Component CHLH (1):
LOC102717356

Component CHLI (1):
OB03G32320

Accessory component GUN4 (1):
LOC102705474

MapMan bin: Coenzyme metabolism > chlorophyll metabolism > chlorophyll biosynthesis > magnesium-chelatase complex
Identifier: 7.13.1.1
Parent bin: Coenzyme metabolism > chlorophyll metabolism > chlorophyll biosynthesis
Child terms with annotated genes: Coenzyme metabolism > chlorophyll metabolism > chlorophyll biosynthesis > magnesium-chelatase complex > component CHLD (1); Coenzyme metabolism > chlorophyll metabolism > chlorophyll biosynthesis > magnesium-chelatase complex > component CHLH (1); Coenzyme metabolism > chlorophyll metabolism > chlorophyll biosynthesis > magnesium-chelatase complex > component CHLI (1); Coenzyme metabolism > chlorophyll metabolism > chlorophyll biosynthesis > magnesium-chelatase complex > accessory component GUN4 (1)
